A KEGG organism pathway
Organism: Delphinapterus leucas (beluga whale) (Eukaryotes > Animals > Mammals > Artiodactyla)
Genes are placed on KEGG's reference pathway by orthology. The organism may not use every step.

[Interactions and regulation (reference wiring, genes placed by orthology)]
* PRL activates PRLR.
* PRLR activates JAK2.
* JAK2 activates SHC1 group (SHC1, SHC2, SHC3, SHC4).
* SHC1 group activates SRC and GRB2.
* SRC activates PIK3CA group (PIK3CA, PIK3CB, PIK3CD, PIK3R2, PIK3R3, PIK3R1).
* PIK3CA group activates Phosphatidylinositol-3,4,5-trisphosphate.
* Phosphatidylinositol-3,4,5-trisphosphate activates AKT1/AKT3/AKT2.
* AKT1/AKT3/AKT2 inhibits FOXO3 by phosphorylation.
* FOXO3 induces expression of GALT.
* GRB2 activates SOS2/SOS1.
* SOS2/SOS1 activates HRAS/KRAS/NRAS.
* HRAS/KRAS/NRAS activates RAF1 and MAPK10/MAPK9/MAPK8.
* MAPK10/MAPK9/MAPK8 activates MAPK14 group (MAPK14, MAPK13, MAPK12, MAPK11).
* MAPK14 group activates MAPK1/MAPK3.
* MAPK1/MAPK3 indirectly activates FOS.
* FOS induces expression of CCND1.
* RAF1 activates MAP2K1/MAP2K2 by phosphorylation.
* RAF1 activates PIK3CA group.
* RAF1 activates Phosphatidylinositol-3,4,5-trisphosphate.
* AKT1/AKT3/AKT2 inhibits GSK3B by phosphorylation.
* GSK3B inhibits CCND1 by phosphorylation.
* MAP2K1/MAP2K2 activates MAPK1/MAPK3 by phosphorylation.
* JAK2 activates STAT1 group (STAT1, STAT3, STAT5A, STAT5B).
* STAT1 group induces expression of CCND1, CISH, TNFSF11, 111184533 [WAP], ELF5, CSN2, LHCGR, ESR1/ESR2, IRF1, TH, PRLR, SLC2A2, GCK, CCND2 and INS.
* CISH inhibits PRLR.
* SOCS1 group (SOCS1, SOCS2, SOCS3, SOCS4, SOCS5, SOCS7, SOCS6) inhibits JAK2 and STAT1 group.
* TNFSF11 activates TNFRSF11A.
* TNFRSF11A indirectly activates NFKB1/RELA.
* NFKB1/RELA induces expression of CCND1.
* CGA/LHB activates LHCGR.
* LHCGR indirectly activates CYP17A1.

[Genes]
* TH (111184074): tyrosine 3-monooxygenase [K00501; EC 1.14.16.2]
* CYP17A1 (111172355): steroid 17-alpha-hydroxylase/17,20 lyase [K00512; EC 1.14.14.19, 1.14.14.32]
* PIK3CA (111173839): phosphatidylinositol 4,5-bisphosphate 3-kinase catalytic subunit alpha isoform [K00922; EC 2.7.1.153]
* PIK3CB (111179235): phosphatidylinositol 4,5-bisphosphate 3-kinase catalytic subunit beta isoform isoform X1 [K00922; EC 2.7.1.153]
* PIK3CD (111187262): phosphatidylinositol 4,5-bisphosphate 3-kinase catalytic subunit delta isoform [K00922; EC 2.7.1.153]
* GALT (111163145): galactose-1-phosphate uridylyltransferase isoform X1 [K00965; EC 2.7.7.12]
* NFKB1 (111179110): nuclear factor NF-kappa-B p105 subunit isoform X1 [K02580]
* PIK3R2 (111166652): phosphatidylinositol 3-kinase regulatory subunit beta [K02649]
* PIK3R3 (111175760): phosphatidylinositol 3-kinase regulatory subunit gamma isoform X1 [K02649]
* PIK3R1 (111185984): phosphatidylinositol 3-kinase regulatory subunit alpha isoform X1 [K02649]
* HRAS (111170340): GTPase HRas isoform X1 [K02833]
* GSK3B (111168040): glycogen synthase kinase-3 beta isoform X1 [K03083; EC 2.7.11.26]
* SOS2 (111173177): son of sevenless homolog 2 isoform X1 [K03099]
* SOS1 (111174855): son of sevenless homolog 1 isoform X1 [K03099]
* LHCGR (111174777): lutropin-choriogonadotropic hormone receptor isoform X1 [K04248]
* GRB2 (111182833): growth factor receptor-bound protein 2 [K04364]
* RAF1 (111168973): RAF proto-oncogene serine/threonine-protein kinase isoform X1 [K04366; EC 2.7.11.1]
* MAP2K1 (111177745): dual specificity mitogen-activated protein kinase kinase 1 [K04368; EC 2.7.12.2]
* MAP2K2 (111165994): dual specificity mitogen-activated protein kinase kinase 2 isoform X1 [K04369; EC 2.7.12.2]
* MAPK1 (111163022): mitogen-activated protein kinase 1 isoform X1 [K04371; EC 2.7.11.24]
* MAPK3 (111182181): mitogen-activated protein kinase 3 [K04371; EC 2.7.11.24]
* FOS (111176238): proto-oncogene c-Fos [K04379]
* MAPK10 (111168108): mitogen-activated protein kinase 10 isoform X1 [K04440; EC 2.7.11.24]
* MAPK9 (111169265): mitogen-activated protein kinase 9 isoform X1 [K04440; EC 2.7.11.24]
* MAPK8 (111169895): mitogen-activated protein kinase 8 isoform X1 [K04440; EC 2.7.11.24]
* MAPK14 (111178736): mitogen-activated protein kinase 14 isoform X1 [K04441; EC 2.7.11.24]
* MAPK13 (111178738): mitogen-activated protein kinase 13 isoform X2 [K04441; EC 2.7.11.24]
* MAPK12 (111186361): mitogen-activated protein kinase 12 isoform X1 [K04441; EC 2.7.11.24]
* MAPK11 (111186364): mitogen-activated protein kinase 11 isoform X1 [K04441; EC 2.7.11.24]
* JAK2 (111174651): tyrosine-protein kinase JAK2 [K04447; EC 2.7.10.2]
* AKT1 (111176008): RAC-alpha serine/threonine-protein kinase isoform X1 [K04456; EC 2.7.11.1]
* AKT3 (111177559): RAC-gamma serine/threonine-protein kinase [K04456; EC 2.7.11.1]
* AKT2 (111180855): RAC-beta serine/threonine-protein kinase [K04456; EC 2.7.11.1]
* CCND1 (111183632): G1/S-specific cyclin-D1 [K04503]
* INS (111183606): insulin isoform X1 [K04526]
* STAT3 (111166491): signal transducer and activator of transcription 3 isoform X1 [K04692]
* SOCS1 (111163537): suppressor of cytokine signaling 1 [K04694]
* SOCS2 (111163600): suppressor of cytokine signaling 2 [K04695]
* SOCS3 (111182757): suppressor of cytokine signaling 3 [K04696]
* SOCS4 (111173136): suppressor of cytokine signaling 4 [K04697]
* SOCS5 (111174797): suppressor of cytokine signaling 5 [K04698]
* SOCS7 (111166263): suppressor of cytokine signaling 7 isoform X1 [K04699]
* SOCS6 (111180175): suppressor of cytokine signaling 6 [K04699]
* CISH (111174349): cytokine-inducible SH2-containing protein isoform X1 [K04701]
* RELA (111183745): transcription factor p65 isoform X1 [K04735]
* PRLR (111187584): prolactin receptor isoform X1 [K05081]
* TNFRSF11A (111180204): tumor necrosis factor receptor superfamily member 11A isoform X2 [K05147]
* PRL (111181274): prolactin isoform X1 [K05439]
* TNFSF11 (111175123): tumor necrosis factor ligand superfamily member 11 [K05473]
* SRC (111184199): proto-oncogene tyrosine-protein kinase Src isoform X1 [K05704; EC 2.7.10.2]
* SHC1 (111167062): SHC-transforming protein 1 isoform X1 [K06279]
* SLC2A2 (111174077): solute carrier family 2, facilitated glucose transporter member 2 isoform X1 [K07593]
* KRAS (111176851): GTPase KRas [K07827]
* NRAS (111179996): GTPase NRas [K07828]
* LHB (111180637): lutropin subunit beta [K08521]
* CGA (111168620): glycoprotein hormones alpha chain [K08522]
* ESR1 (111167007): estrogen receptor [K08550]
* ESR2 (111173076): estrogen receptor beta [K08551]
* FOXO3 (111164348): forkhead box protein O3 [K09408]
* IRF1 (111182415): interferon regulatory factor 1 isoform X1 [K09444]
* CCND2 (111176638): G1/S-specific cyclin-D2 [K10151]
* STAT1 (111171663): signal transducer and activator of transcription 1-alpha/beta isoform X1 [K11220]
* STAT5A (111166337): signal transducer and activator of transcription 5A isoform X1 [K11223]
* STAT5B (111166483): signal transducer and activator of transcription 5B isoform X1 [K11224]
* GCK (111184513): hexokinase-4 isoform X1 [K12407; EC 2.7.1.2]
* ELF5 (111179784): ETS-related transcription factor Elf-5 [K17101]
* 111184533: whey acidic protein [K17106]
* CSN2 (111168123): beta-casein isoform X1 [K17107]
* SHC2 (111170483): SHC-transforming protein 2 isoform X1 [K17447]
* SHC3 (111167641): SHC-transforming protein 3 [K17448]
* SHC4 (111181617): SHC-transforming protein 4 [K17449]

Name of this pathway: Prolactin signaling pathway - Delphinapterus leucas (beluga whale)
KEGG pathway dle04917
Class: Organismal Systems > Endocrine system
